# DNA replication - Methylocella tundrae
KEGG pathway mtun03030
Organism: Methylocella tundrae (Prokaryotes > Bacteria > Alphaproteobacteria > Methylocella)
Projected from a reference pathway through KEGG orthologs, so not all of it need apply to this organism.
Class: Genetic Information Processing > Replication and repair

A complex network of interacting proteins and enzymes is required for DNA replication. Generally, DNA replication follows a multistep enzymatic pathway. At the DNA replication fork, a DNA helicase (DnaB or MCM complex) precedes the DNA synthetic machinery and unwinds the duplex parental DNA in cooperation with the SSB or RPA. On the leading strand, replication occurs continuously in a 5 to 3 direction, whereas on the lagging strand, DNA replication occurs discontinuously by synthesis and joining of short Okazaki fragments. In prokaryotes, the leading strand replication apparatus consists of a DNA polymerase (pol III core), a sliding clamp (beta), and a clamp loader (gamma delta complex). The DNA primase (DnaG) is needed to form RNA primers. Normally, during replication of the lagging-strand DNA template, an RNA primer is removed either by an RNase H or by the 5 to 3 exonuclease activity of DNA pol I, and the DNA ligase joins the Okazaki fragments. In eukaryotes, three DNA polymerases (alpha, delta, and epsilon) have been identified. DNA primase forms a permanent complex with DNA polymerase alpha. PCNA and RFC function as a clamp and a clamp loader. FEN 1 and RNase H1 remove the RNA from the Okazaki fragments and DNA ligase I joins the DNA.

## Genes
MTUNDRAET4_0108.1: Exonuclease RNase T and DNA polymerase III [K02342; EC 2.7.7.7]
dnaQ (MTUNDRAET4_3027): DNA polymerase III subunit epsilon [K02342; EC 2.7.7.7]
dnaE (MTUNDRAET4_3424): DNA polymerase III subunit alpha [K02337; EC 2.7.7.7]
dnaX (MTUNDRAET4_0411): DNA polymerase III subunit gamma/tau [K02343; EC 2.7.7.7]
MTUNDRAET4_1133: AAA ATPase [K02341; EC 2.7.7.7]
MTUNDRAET4_0477: DNA polymerase III, delta subunit (modular protein) [K02340; EC 2.7.7.7]
MTUNDRAET4_3856: DNA polymerase III chi subunit HolC [K02339; EC 2.7.7.7]
dnaN (MTUNDRAET4_2244): Beta sliding clamp [K02338; EC 2.7.7.7]
dnaB (MTUNDRAET4_0853): Replicative DNA helicase [K02314; EC 5.6.2.3]
dnaG (MTUNDRAET4_3504): DNA primase [K02316; EC 2.7.7.101]
MTUNDRAET4_0104.2: Single-strand binding protein family protein [K03111]
ssb (MTUNDRAET4_3839): Single-stranded DNA-binding protein [K03111]
ssb (MTUNDRAET4_0992): Single-stranded DNA-binding protein [K03111]
rnhA (MTUNDRAET4_0533): ribonuclease HI, degrades RNA of DNA-RNA hybrids [K03469; EC 3.1.26.4]
rnhB (MTUNDRAET4_3551): ribonuclease HII, degrades RNA of DNA-RNA hybrids [K03470; EC 3.1.26.4]
polA (MTUNDRAET4_2137): DNA polymerase I [K02335; EC 2.7.7.7]
ligA (MTUNDRAET4_1802): DNA ligase, NAD(+)-dependent [K01972; EC 6.5.1.2]
